Progesterone-mediated oocyte maturation - Bucephala clangula (common goldeneye)
KEGG pathway bcla04914
Organism: Bucephala clangula (common goldeneye) (Eukaryotes > Animals > Birds > Anseriformes)
Derived from the reference map by orthology, which does not show that the pathway is active here.
Only part of this genome's gene assignments is listed here.
Class: Organismal Systems > Endocrine system

Xenopus oocytes are naturally arrested at G2 of meiosis I. Exposure to either insulin/IGF-1 or the steroid hormone progesterone breaks this arrest and induces resumption of the two meiotic division cycles and maturation of the oocyte into a mature, fertilizable egg. This process is termed oocyte maturation. The transition is accompanied by an increase in maturation promoting factor (MPF or Cdc2/cyclin B) which precedes germinal vesicle breakdown (GVBD). Most reports point towards the Mos-MEK1-ERK2 pathway [where ERK is an extracellular signal-related protein kinase, MEK is a MAPK/ERK kinase and Mos is a p42(MAPK) activator] and the polo-like kinase/CDC25 pathway as responsible for the activation of MPF in meiosis, most likely triggered by a decrease in cAMP.

Interactions and regulation (reference wiring, genes placed by orthology)
* SPDYA activates CDK1 and CDK2.
* GNAI1/GNAI2/GNAI3 inhibits ADCY1 group (ADCY1, ADCY2, ADCY5, LOC308440628).
* ADCY1 group is linked to PRKACB via 3',5'-Cyclic AMP.
* MAPK1 activates RPS6KA2 group (RPS6KA2, RPS6KA6, RPS6KA3, RPS6KA1) by phosphorylation.
* RPS6KA2 group activates BUB1 by phosphorylation.
* BUB1 acts indirectly on MAD2L1.
* PLK1 activates CDC25B/CDC25A by phosphorylation.
* CDC25B/CDC25A activates CDK1 by dephosphorylation.
* INS activates IGF1R.
* IGF1R acts indirectly on PIK3R2 group (PIK3R2, PIK3R1, PIK3CB, PIK3CA, PIK3CD, LOC308446889).
* PIK3R2 group is linked to AKT1/AKT3 via Phosphatidylinositol-3,4,5-trisphosphate/1-Phosphatidyl-1D-myo-inositol 3,4-bisphosphate.
* IGF1 activates IGF1R.

Genes
* PIK3CB (308447409): phosphatidylinositol-4,5-bisphosphate 3-kinase catalytic subunit alpha/beta/delta [K00922; EC 2.7.1.153]
* PIK3CA (308447446): phosphatidylinositol-4,5-bisphosphate 3-kinase catalytic subunit alpha/beta/delta [K00922; EC 2.7.1.153]
* PIK3CD (308452034): phosphatidylinositol-4,5-bisphosphate 3-kinase catalytic subunit alpha/beta/delta [K00922; EC 2.7.1.153]
* CDK1 (308446178): cyclin-dependent kinase 1 [K02087; EC 2.7.11.22, 2.7.11.23]
* BUB1 (308457257): checkpoint serine/threonine-protein kinase [K02178; EC 2.7.11.1]
* CDK2 (308453771): cyclin-dependent kinase 2 [K02206; EC 2.7.11.22]
* MAD2L1 (308443076): mitotic spindle assembly checkpoint protein MAD2 [K02537]
* LOC308446889 (308446889): phosphoinositide-3-kinase regulatory subunit alpha/beta/delta [K02649]
* PIK3R2 (308453398): phosphoinositide-3-kinase regulatory subunit alpha/beta/delta [K02649]
* PIK3R1 (308454916): phosphoinositide-3-kinase regulatory subunit alpha/beta/delta [K02649]
* ANAPC1 (308456264): anaphase-promoting complex subunit 1 [K03348]
* ANAPC2 (308451115): anaphase-promoting complex subunit 2 [K03349]
* CDC16 (308447888): anaphase-promoting complex subunit 6 [K03353]
* ANAPC7 (308450669): anaphase-promoting complex subunit 7 [K03354]
* ANAPC10 (308443297): anaphase-promoting complex subunit 10 [K03357]
* CDC26 (308451294): anaphase-promoting complex subunit 12 [K03359]
* PRKACB (308446870): protein kinase A [K04345; EC 2.7.11.11]
* RAF1 (308447770): RAF proto-oncogene serine/threonine-protein kinase [K04366; EC 2.7.11.1]
* MOS (308441094): proto-oncogene serine/threonine-protein kinase mos [K04367; EC 2.7.11.1]
* MAPK1 (308450665): mitogen-activated protein kinase 1/3 [K04371; EC 2.7.11.24]
* RPS6KA2 (308440632): ribosomal protein S6 kinase alpha-1/2/3/6 [K04373; EC 2.7.11.1]
* RPS6KA6 (308448967): ribosomal protein S6 kinase alpha-1/2/3/6 [K04373; EC 2.7.11.1]
* RPS6KA3 (308450212): ribosomal protein S6 kinase alpha-1/2/3/6 [K04373; EC 2.7.11.1]
* RPS6KA1 (308452450): ribosomal protein S6 kinase alpha-1/2/3/6 [K04373; EC 2.7.11.1]
* MAPK10 (308442578): mitogen-activated protein kinase 8/9/10 (c-Jun N-terminal kinase) [K04440; EC 2.7.11.24]
* MAPK8 (308446074): mitogen-activated protein kinase 8/9/10 (c-Jun N-terminal kinase) [K04440; EC 2.7.11.24]
* MAPK9 (308449251): mitogen-activated protein kinase 8/9/10 (c-Jun N-terminal kinase) [K04440; EC 2.7.11.24]
* MAPK11 (308442020): p38 MAP kinase [K04441; EC 2.7.11.24]
* MAPK12 (308442021): p38 MAP kinase [K04441; EC 2.7.11.24]
* MAPK13 (308452598): p38 MAP kinase [K04441; EC 2.7.11.24]
* MAPK14 (308452785): p38 MAP kinase [K04441; EC 2.7.11.24]
* AKT1 (308444513): RAC serine/threonine-protein kinase [K04456; EC 2.7.11.1]
* AKT3 (308456898): RAC serine/threonine-protein kinase [K04456; EC 2.7.11.1]
* INS (308444561): insulin [K04526]
* GNAI1 (308441776): guanine nucleotide-binding protein G(i) subunit alpha [K04630]
* GNAI2 (308447650): guanine nucleotide-binding protein G(i) subunit alpha [K04630]
* GNAI3 (308452670): guanine nucleotide-binding protein G(i) subunit alpha [K04630]
* IGF1R (308448146): insulin-like growth factor 1 receptor [K05087; EC 2.7.10.1]
* IGF1 (308442049): insulin-like growth factor 1 [K05459]
* CDC25B (308442672): M-phase inducer phosphatase 2 [K05866; EC 3.1.3.48]
* CCNA2 (308442999): cyclin-A [K06627]
* CCNA1 (308457264): cyclin-A [K06627]
* PLK1 (308449661): polo-like kinase 1 [K06631; EC 2.7.11.21]
* CDC25A (308443615): M-phase inducer phosphatase 1 [K06645; EC 3.1.3.48]
* ADCY1 (308444049): adenylate cyclase 1 [K08041; EC 4.6.1.1]
* ADCY2 (308441224): adenylate cyclase 2 [K08042; EC 4.6.1.1]
* LOC308440628 (308440628): adenylate cyclase 3 [K08043; EC 4.6.1.1]
* ADCY5 (308445796): adenylate cyclase 5 [K08045; EC 4.6.1.1]
* SPDYA (308440659): speedy [K08694]
* ANAPC13 (308446993): anaphase-promoting complex subunit 13 [K12456]
* CCNB2 (308447983): G2/mitotic-specific cyclin-B2 [K21770]
* ANAPC15 (308444651): anaphase-promoting complex subunit 15 [K25228]
* ANAPC16 (308446363): anaphase-promoting complex subunit 16 [K25229]
